Metabolic network bigg_iJO1366 of Escherichia coli (strain K12): one group of reactions.

- Selenocysteine synthase (SELCYSS): selenophosphate + Ser-tRNA(Sec) polyanion => L-Selenocysteinyl-tRNA(Sec) + phosphate [cytoplasm]. Genes: selA

Group: Transferases: transferring selenium-containing groups (EC 2.9)
